# Neuroactive ligand signaling - Polyergus mexicanus
KEGG pathway pmec04082
Organism: Polyergus mexicanus (Eukaryotes > Animals > Insects > Hymenoptera)
Projected from a reference pathway through KEGG orthologs, so not all of it need apply to this organism.
Class: Environmental Information Processing > Signaling molecules and interaction

Interactions and regulation (reference wiring, genes placed by orthology)
  Galphaq activates Plc21c/138938217 [PLCB]/138944925 [PLCB].
  Plc21c/138938217 [PLCB]/138944925 [PLCB] is linked to Pkc53e via Diacylglycerol.
  L-Glutamate is linked to Mglur/138939776 [GRM8], Nmdar1/Nmdar2/138942212 [GRIN3A], Glurib/138936851 [GRIA2] and Eaat2/138936835 [SLC1A2]/138936088 [SLC1A3] (relation type not given).
  Mglur/138939776 [GRM8] activates Gbeta5 group (Gbeta5, Galphai, Galphao, Gbeta13f, Ggamma30a, Ggamma1).
  Gbeta5 group inhibits Adcy2 group (Adcy2, Ac3, Adcy8, Ac13e, 138936620 [ADCY5]).
  Calcium cation/Sodium cation is linked to Nmdar1/Nmdar2/138942212 [GRIN3A] (relation type not given).
  Sodium cation is linked to Glurib/138936851 [GRIA2] (relation type not given).
  Galphas activates Adcy2 group.
  Adcy2 group is linked to Pka-c1/138940018 [PKA] via 3',5'-Cyclic AMP.
  L-Adrenaline/L-Noradrenaline is linked to Vmat/138934878 [SLC18A1_2] (relation type not given).
  L-Glutamate is linked to Vglut (relation type not given).
  Histamine is linked to Vmat/138934878 [SLC18A1_2] (relation type not given).
  4-Aminobutanoate is linked to Gaba-b-r3/Gaba-b-r2/Gaba-b-r1, Grd group (Grd, Lcch3, Rdl, 138935529 [GABRA]) and Gat-1b/Gat-a/138938760 [SLC6A1] (relation type not given).
  Gaba-b-r3/Gaba-b-r2/Gaba-b-r1 activates Gbeta5 group.
  Glycine is linked to 138939069 [SLC6A5_9] (relation type not given).
  4-Aminobutanoate is linked to Vgat (relation type not given).
  Acetylcholine is linked to Machr-a/Machr-b (relation type not given).
  Machr-a/Machr-b activates Galphaq.
  Glycine is linked to Vgat (relation type not given).
  Adenosine is linked to 138936077 [ADORA2A] (relation type not given).
  138936077 [ADORA2A] activates Gbeta5 group.
  138931710 [ACHE]/138935875 [ACHE] is linked to Chat via Choline.
  Chat is linked to Vacht via Acetylcholine.
  ATP is linked to Mfs18 (relation type not given).
  Dopamine is linked to Dop2r and Dat (relation type not given).
  Dop2r activates Gbeta5 group.
  Gbeta5 group inhibits 138936620 [ADCY5].
  Galphas activates 138936620 [ADCY5].
  138936620 [ADCY5] is linked to Pka-c1/138940018 [PKA] via 3',5'-Cyclic AMP.
  Dopamine is linked to Vmat/138934878 [SLC18A1_2] (relation type not given).
  Serotonin is linked to 5-ht2b/5-ht2a, 5-ht7 and 5-ht1 (relation type not given).
  5-ht1 activates Gbeta5 group.
  5-ht7 activates Galphas.
  5-ht2b/5-ht2a activates Galphaq.
  138938174 [TACR3]/138942606 [TACR3] activates Galphaq.
  Serotonin is linked to Vmat/138934878 [SLC18A1_2] (relation type not given).

Genes
  Galphaq (138940037): (RefSeq) guanine nucleotide-binding protein G(q) subunit alpha isoform X1 [K04634]
  138938217: 1-phosphatidylinositol 4,5-bisphosphate phosphodiesterase [K05858; EC 3.1.4.11]
  Plc21c (138940127): (RefSeq) 1-phosphatidylinositol 4,5-bisphosphate phosphodiesterase classes I and II isoform X1 [K05858; EC 3.1.4.11]
  138944925: 1-phosphatidylinositol 4,5-bisphosphate phosphodiesterase isoform X1 [K05858; EC 3.1.4.11]
  Pkc53e (138934650): (RefSeq) protein kinase C isoform X1 [K02677; EC 2.7.11.13]
  Galphas (138940854): (RefSeq) guanine nucleotide-binding protein G(s) subunit alpha [K04632]
  Adcy2 (138937686): (RefSeq) adenylate cyclase type 2 isoform X1 [K08042; EC 4.6.1.1]
  Ac3 (138934020): (RefSeq) adenylate cyclase 3 [K08043; EC 4.6.1.1]
  138936620: adenylate cyclase type 6 isoform X1 [K08045; EC 4.6.1.1]
  Adcy8 (138931614): (RefSeq) adenylyl cyclase 78C isoform X1 [K08048; EC 4.6.1.1]
  Ac13e (138934436): (RefSeq) adenylate cyclase type 9 [K08049; EC 4.6.1.1]
  Pka-c1 (138938408): (RefSeq) cAMP-dependent protein kinase catalytic subunit 1 [K04345; EC 2.7.11.11]
  138940018: cAMP-dependent protein kinase catalytic subunit beta [K04345; EC 2.7.11.11]
  Mglur (138931723): (RefSeq) metabotropic Glutamate Receptor isoform X1 [K04606]
  138939776: metabotropic glutamate receptor 8 isoform X1 [K04610]
  Galphai (138940061): (RefSeq) guanine nucleotide-binding protein G(i) subunit alpha [K04630]
  Galphao (138941882): (RefSeq) guanine nucleotide-binding protein G(o) subunit alpha [K04534]
  Gbeta13f (138942389): (RefSeq) guanine nucleotide-binding protein G(I)/G(S)/G(T) subunit beta-1 [K04536]
  Gbeta5 (138931621): (RefSeq) guanine nucleotide-binding protein subunit beta-5 [K04539]
  Ggamma1 (138935854): (RefSeq) guanine nucleotide-binding protein subunit gamma-1 [K04347]
  Ggamma30a (138935526): (RefSeq) guanine nucleotide-binding protein subunit gamma-e [K04547]
  Nmdar1 (138938829): NMDA receptor 1 [K05208]
  Nmdar2 (138941987): (RefSeq) glutamate receptor ionotropic, NMDA 2B isoform X1 [K05210]
  138942212: uncharacterized protein isoform X1 [K05213]
  138936851: glutamate receptor ionotropic, delta-2 isoform X1 [K05198]
  Glurib (138943291): (RefSeq) glutamate receptor 1 isoform X1 [K05199]
  Eaat2 (138932176): (RefSeq) excitatory amino acid transporter isoform X1 [K05613]
  138936835: excitatory amino acid transporter 2 [K05613]
  138936088: excitatory amino acid transporter 1 isoform X1 [K05614]
  Vglut (138934736): (RefSeq) vesicular glutamate transporter 1 [K12302]
  Gaba-b-r3 (138932351): (RefSeq) uncharacterized protein Gaba-b-r3 isoform X1 [K04615]
  Gaba-b-r2 (138934267): (RefSeq) gamma-aminobutyric acid type B receptor subunit 2 isoform X1 [K04615]
  Gaba-b-r1 (138935720): (RefSeq) gamma-aminobutyric acid type B receptor subunit 1 isoform X1 [K04615]
  Grd (138934475): (RefSeq) GABA-gated ion channel isoform X1 [K05175]
  138935529: gamma-aminobutyric acid receptor subunit alpha-6 [K05175]
  Lcch3 (138935755): (RefSeq) ligand-gated chloride channel homolog 3 isoform X1 [K05181]
  Rdl (138943253): (RefSeq) gamma-aminobutyric acid receptor subunit beta isoform X1 [K05181]
  138938760: sodium- and chloride-dependent GABA transporter 1 [K05034]
  Gat-1b (138939226): (RefSeq) GABA neurotransmitter transporter-1B [K05034]
  Gat-a (138944267): GABA neurotransmitter transporter-1A [K05034]
  Vgat (138940847): (RefSeq) vesicular inhibitory amino acid transporter [K15015]
  138939069: sodium- and chloride-dependent glycine transporter 1 [K05038]
  Machr-a (138936180): (RefSeq) muscarinic acetylcholine receptor DM1 isoform X1 [K04131]
  Machr-b (138938259): (RefSeq) muscarinic acetylcholine receptor gar-2 [K04131]
  138931710: acetylcholinesterase [K01049; EC 3.1.1.7]
  138935875: acetylcholinesterase 2 [K01049; EC 3.1.1.7]
  138932977: high-affinity choline transporter 1 isoform X1 [K14387]
  Cht (138940304): (RefSeq) high-affinity choline transporter 1 [K14387]
  Chat (138940258): (RefSeq) choline O-acetyltransferase isoform X1 [K00623; EC 2.3.1.6]
  Vacht (138940260): (RefSeq) vesicular acetylcholine transporter [K14636]
  Dop2r (138945286): (RefSeq) dopamine D2-like receptor isoform X1 [K04145]
  Dat (138935879): (RefSeq) sodium-dependent dopamine transporter isoform X1 [K05036]
  138934878: synaptic vesicular amine transporter [K08155]
  Vmat (138936924): (RefSeq) synaptic vesicular amine transporter [K08155]
  5-ht2b (138931625): (RefSeq) 5-hydroxytryptamine receptor 2B [K04157]
  5-ht2a (138945028): (RefSeq) 5-hydroxytryptamine receptor 2A [K04157]
  5-ht7 (138937912): (RefSeq) 5-hydroxytryptamine receptor 7 isoform X1 [K04163]
  5-ht1 (138933950): (RefSeq) serotonin receptor isoform X1 [K04153]
  138936077: LOW QUALITY PROTEIN: adenosine receptor A2b [K04266]
  Mfs18 (138944150): (RefSeq) voltage-gated purine nucleotide uniporter SLC17A9 isoform X1 [K12303]
  138938174: tachykinin-like peptides receptor 86C isoform X1 [K04224]
  138942606: tachykinin-like peptides receptor 99D isoform X1 [K04224]
